CDC6 association with the ORC:origin complex

Organism: Danio rerio
Source: Reactome R-DRE-68689

Inferred computationally, by protein orthology, from the curated human pathway; names of forms and residue numbers follow that pathway's proteins.

References, PMID: 10801458, 7641697, 9889196, 10712901, 9520412, 11046155, 9566895, 10339564, 10995389, 11532947, 9312054

Part of: Assembly of the pre-replicative complex

Steps in order:

Step 1: MCM8 binds CDC6
Reaction: CDC6 + MCM8 -> CDC6:MCM8
Location: nucleoplasm
Where:
  CDC6:MCM8 = complex of CDC6, MCM8
References, PMID: 15684404, 34131285
Leads to: step 2

Step 2: CDC6 association with ORC(1-6) at replication origins
Reaction: CDC6 + ORC(1-6):origin of replication -> ORC(1-6):CDC6:origin of replication
Location: nucleoplasm
Activators (+): CDC6:MCM8
Where:
  ORC(1-6):origin of replication = complex of phospho-orc6, ORC(1-5):origin of replication
  phospho-orc6: with O-phospho-L-threonine at 195
  ORC(1-5):origin of replication = complex of ORC(1-5), Ghost homologue of origin of replication
  ORC(1-5) = complex of ORC(2-5), ORC1
  ORC(2-5) = complex of ORC2:ORC3:ORC5, ORC4
  ORC2:ORC3:ORC5 = complex of ORC2:ORC3, ORC5
  ORC2:ORC3 = complex of ORC2, ORC3
  ORC(1-6):CDC6:origin of replication = complex of CDC6, ORC(1-6):origin of replication
References, PMID: 15707891, 25762138, 28112645, 23851460, 22405012, 32848132, 29899147, 15684404, 34131285

Genes (8): cdc6, mcm8, orc1, orc2, orc3, orc4, orc5, orc6